Pathway: Protein export - Desulfoglaeba alkanexedens
KEGG pathway dax03060
Organism: Desulfoglaeba alkanexedens (Prokaryotes > Bacteria > Thermodesulfobacteriota > Desulfoglaeba)
Derived from the reference map by orthology, which does not show that the pathway is active here.
Class: Genetic Information Processing > Folding, sorting and degradation

[Genes]
* secY (FDQ92_01770): preprotein translocase subunit SecY [K03076]
* secE (FDQ92_01930): preprotein translocase subunit SecE [K03073]
* secG (FDQ92_13310): preprotein translocase subunit SecG [K03075]
* secD (FDQ92_01260): protein translocase subunit SecD [K03072]
* secF (FDQ92_01255): protein translocase subunit SecF [K03074]
* yajC (FDQ92_01265): preprotein translocase subunit YajC [K03210]
* yidC (FDQ92_06380): membrane protein insertase YidC [K03217]
* secA (FDQ92_10815): preprotein translocase subunit SecA [K03070; EC 7.4.2.8]
* FDQ92_13585: signal recognition particle protein [K03106; EC 3.6.5.4]
* ffs (FDQ92_00370): signal recognition particle sRNA large type [K01983]
* ftsY (FDQ92_05975): signal recognition particle-docking protein FtsY [K03110]
* tatA (FDQ92_09360): twin-arginine translocase TatA/TatE family subunit [K03116]
* tatB (FDQ92_14705): twin-arginine translocase subunit TatB [K03117]
* tatC (FDQ92_14710): twin-arginine translocase subunit TatC [K03118]
* lepB (FDQ92_02300): signal peptidase I [K03100; EC 3.4.21.89]
* lspA (FDQ92_11010): signal peptidase II [K03101; EC 3.4.23.36]
